DNA replication in Pseudomonas brassicacearum

Class: Genetic information processing. Proteins placed by automatic annotation (unreviewed entries).

Member: ribonucleoside-diphosphate reductase (EC 1.17.4.1). Genes: BK659_19710 (A0A423H2R4), BK659_19935 (A0A423H2X9), BK660_07750 (A0A423ICB7), BK660_07515 (A0A423ICC8)
  a 2'-deoxyribonucleoside 5'-diphosphate + [thioredoxin]-disulfide + H2O = a ribonucleoside 5'-diphosphate + [thioredoxin]-dithiol [RHEA:23252]
